Organism: Catharanthus roseus
Source: CroseusCyc enzyme list, placed on PMN pathways by enzyme name (computationally predicted pathway/genome database)

Steps:
1. S-adenosyl-L-methionine + 5-amino-1-(5-phospho-β-D-ribosyl)imidazole => 4-amino-2-methyl-5-(phosphooxymethyl)pyrimidine + 5'-deoxyadenosine + L-methionine + formate + carbon monoxide + 3 H+ (EC 4.1.99.17)
   enzyme: phosphomethylpyrimidine synthase, encoded by CRO_113586
2. 4-amino-2-methyl-5-(phosphooxymethyl)pyrimidine + ATP => 4-amino-2-methyl-5-(diphosphooxymethyl)pyrimidine + ADP (EC 2.7.4.7)
   enzyme: phosphomethylpyrimidine kinase, encoded by CRO_128824

Genes (2): CRO_113586, CRO_128824

The pathway described above is: 4-amino-2-methyl-5-diphosphomethylpyrimidine biosynthesis

Identifier: PWY-6890
Synonyms: HMP-PP biosynthesis
Pathway class: 4-amino-2-methyl-5-diphosphomethylpyrimidine biosynthesis
Part of: superpathway of thiamine diphosphate biosynthesis III (eukaryotes)
Linked pathways: 5-amino-1-(5-phospho-β-D-ribosyl)imidazole -> 5-Aminoimidazole Ribonucleotide Biosynthesis; 4-amino-2-methyl-5-(diphosphooxymethyl)pyrimidine -> thiamine diphosphate biosynthesis I (E. coli); 5-amino-1-(5-phospho-β-D-ribosyl)imidazole -> 5-aminoimidazole ribonucleotide biosynthesis I -> 5-aminoimidazole ribonucleotide biosynthesis II; 4-amino-2-methyl-5-(diphosphooxymethyl)pyrimidine -> thiamine diphosphate biosynthesis I (E. coli)
Evidence in the reference record: experimental

Summary (from the reference record of this pathway):
General Background Thiamin diphosphate, also known as vitamin B1, is known to play a fundamental role in energy metabolism. It is an essential cofactor for a variety of enzymes such as transketolase, pyruvate dehydrogenase, pyruvate decarboxylase, and α-ketoglutarate dehydrogenase [PMID 15326535]. Its discovery followed from the original early research on the anti-beriberi factor found in rice bran. Beriberi, a neurological disease, was particularly prevalent in Asia, where the refining of rice resulted in the removal of the thiamin-containing husk. Thiamin is synthesized de novo by microorganisms, plants and some lower eukaryotes (e.g. Plasmodium), but not by higher eukaryotes, which must obtain it through their diet. Thiamin biosynthesis is composed of the separate formation of the pyrimidine and thiazole moieties, which are subsequently coupled to form thiamine phosphate (see for example thiamine diphosphate biosynthesis II (Bacillus)). About This Pathway This pathway describes the synthesis of the pyrimidine moiety of thiamin. Starting with 5-amino-1-(5-phospho-β-D-ribosyl)imidazole, an intermdiate in purine biosynthesis, two enzymatic steps, catalyzed by ThiC and ThiD, produce 4-amino-2-methyl-5-(diphosphomethyl)pyrimidine. The first reaction is one of the most complicated rearrangement reactions known. The ThiC enzyme belongs to the radical SAM family, all members of which utilize S-adenosyl-L-methionine (SAM) to generate an 5'-deoxyadenosyl radical that in turn serves as an oxidant for a wide variety of enzymatic reactions [PMID 18953358]. The first stage of catalysis is the reduction of SAM to produce L-methionine and a 5-deoxyadenosyl radical, which is generated at the active site. The radical reacts directly with the substrate to catalyze a complex rearrangement reaction that includes two iterative hydrogen atom abstractions (which necessitates the regeneration of the radical following the first abstraction). C1' and C3' of the substrate, which are not inorporated into the product, are converted to formate and carbon monoxide, respectively [PMID 20886485]. The second enzyme, ThiD, is a simple kinase. It is a bifunctional enzyme, and can also phosphorylate 4-amino-2-methyl-5-pyrimidinemethanol, as a part of a thiamin salvage pathway (see thiamine salvage II) [PMID 14973012].
